superpathway of guanosine nucleotides degradation (plants)

Organism: Arabidopsis thaliana Ler
Source: LerCyc enzyme list, placed on PMN pathways by enzyme name (computationally predicted pathway/genome database)

Identifier: PWY-6595
Pathway class: Guanosine Nucleotide Degradation
Part of: purine nucleotides degradation I (plants)
Sub-pathways: guanosine nucleotides degradation II; guanosine nucleotides degradation I
Linked pathways: urate -> urate conversion to allantoin I
Evidence in the reference record: curator inference

Summary (from the reference record of this pathway):
In most plants, purine nucleotides are completely degraded to CO2 and ammonia via the ureides (S)-(+)-allantoin and allantoate. This degradation proceeds via the intermediates xanthine and urate. The initial step of GMP degradation is the conversion of GMP to guanosine, which can be degraded to xanthine in two ways (via guanine or xanthosine) depending on the order in which a deaminase and a nucleosidase act. Studies in tea leaves and cultured Catharanthus roseus cells showed that guanosine deaminase activity was much higher than that of guanine deaminase. It indicates the degradation pathway of GMP via xanthosine is likely to be the major route in this plant. However, the guanosine deaminase enzymatic activity has not been reported from other sources. Regardless of the exact steps leading to its formation, xanthine is converted to urate by xanthine dehydrogenase [PMID 14726515], and the latter is converted to (S)-(+)-allantoin as described in urate conversion to allantoin I. The plant pathway is very similar to that found in mammals. However, mammals do not have the enzyme guanosine deaminase (EC 3.5.4.15) [PMID 14725335] (see purine nucleotides degradation II (aerobic)).

Reactions in order:
[guanosine nucleotides degradation II]
1. GMP + H2O => guanosine + phosphate (EC 3.1.3.5; RXN-7609)
   no enzyme is linked to this step in the database
2. guanosine + H2O => D-ribofuranose + guanine (EC 3.2.2.1; RXN0-366)
   no enzyme is linked to this step in the database
3. H+ + H2O + guanine => xanthine + ammonium (EC 3.5.4.3; GUANINE-DEAMINASE-RXN)
   enzyme: guanine deaminase, encoded by GENE-AXX17_AT5G28210
4. xanthine + NAD+ + H2O <=> urate + NADH + H+ (EC 1.17.1.4; RXN0-901)
   enzyme: xanthine:NAD+ oxidoreductase, encoded by GENE-AXX17_AT4G39880, GENE-AXX17_AT4G02770, GENE-AXX17_AT4G39870, GENE-AXX17_AT4G42720
[guanosine nucleotides degradation I]
5. H+ + H2O + guanosine => ammonium + xanthosine (EC 3.5.4.15; GUANOSINE-DEAMINASE-RXN)
   no enzyme is linked to this step in the database
   follows step 1
6. xanthosine + H2O => D-ribofuranose + xanthine (EC 3.2.2.1; RXN0-363)
   no enzyme is linked to this step in the database

Genes (5): GENE-AXX17_AT5G28210, GENE-AXX17_AT4G39880, GENE-AXX17_AT4G02770, GENE-AXX17_AT4G39870, GENE-AXX17_AT4G42720
